chlorophyll a degradation II

Organism: Panicum hallii
Source: PhalliiCyc enzyme list, placed on PMN pathways by enzyme name (computationally predicted pathway/genome database)

Reaction steps:
1. chlorophyll a + 3 H+ => pheophytin a + Mg2+ (EC 4.99.1.10; RXN-8378)
   no enzyme is linked to this step in the database
2. pheophytin a + H2O => pheophorbide a + phytol + 2 H+ (EC 3.1.1.14; RXN-8357)
   enzyme: pheophytinase a, encoded by Pahal.1G364100, Pahal.7G313700, Pahal.5G360000, Pahal.3G276500, Pahal.2G343700, Pahal.2G423500
   enzyme: Chlorophyllase, encoded by Pahal.2G132800, Pahal.6G303600, Pahal.9G244450, Pahal.9G244500
3. pheophorbide a + dioxygen + 2 reduced ferredoxin [iron-sulfur] cluster + 2 H+ => epoxypheophorbide a + H2O + 2 oxidized ferredoxin [iron-sulfur] cluster (RXN-17252)
   enzyme: Pheophorbide a oxygenase, encoded by Pahal.1G428100, Pahal.9G043700, Pahal.9G043800, Pahal.9G043966, Pahal.9G044132, Pahal.9G605600, Pahal.9G194133
4. epoxypheophorbide a + H2O => red chlorophyll catabolite (RXN-17253; spontaneous)
5. red chlorophyll catabolite + 2 reduced ferredoxin [iron-sulfur] cluster + 2 H+ => primary fluorescent chlorophyll catabolite + 2 oxidized ferredoxin [iron-sulfur] cluster (EC 1.3.7.12; RXN-7741)
   enzyme: red chlorophyll catabolite reductase, encoded by Pahal.9G289700, Pahal.9G289900

Genes (19): Pahal.1G364100, Pahal.7G313700, Pahal.5G360000, Pahal.3G276500, Pahal.2G132800, Pahal.2G343700, Pahal.2G423500, Pahal.6G303600, Pahal.9G244450, Pahal.9G244500, Pahal.1G428100, Pahal.9G043700, Pahal.9G043800, Pahal.9G043966, Pahal.9G044132, Pahal.9G605600, Pahal.9G194133, Pahal.9G289700, Pahal.9G289900

Identifier: PWY-6927
Pathway class: Chlorophyll a Degradation
Linked pathways: chlorophyll a -> chlorophyll cycle
Evidence in the reference record: computational

Summary (from the reference record of this pathway):
General Background Chlorophyll degradation, corresponding to the loss of green color, is an integral part of leaf senescence and fruit ripening [PMID 16113212, 15012204, 10767575, 12675736]. Chlorophyll degradation may follow one of two routes, likely depending on the physiogical context in which it occurs. This pathway, chlorophyll a degradation II, begins in the chloroplast and may be the primary route for chlorophyll degradation in senescing leaves in Arabidopsis thaliana col and other species, such as broccoli (Brassica oleracea) [PMID 19304936, 20727617]. Meanwhile, the chlorophyll a degradation I pathway may be cytosolic and may operate during fruit senescence and in response to pathogens and wounding [PMID 15598807, 18633118]. Both of these pathways appear to lead to the production of a colourless, blue-fluorescing intermediate (primary fluorescent chlorophyll catabolite or pFCC) via the formation of a red chlorophyll catabolite (RCC). Following export of pFCC from the chloroplast, the final steps of chlorophyll catabolism are species-specific and involve a diversity of modifications of pFCC before the catabolites are finally stored in the vacuole in the form of a nonfluorescent chlorophyll catabolite, or NCCs [PMID 15012204, 16448336]. NCCs share a common tetrapyrrolic skeleton with an oxygenolytically opened porphyrin macrocycle, with peripheral, species-specific modification at several side chains within different NCCs. The final conversion of modified FCCs to NCCs is a non-enzymatic reaction catalyzed by the acidic vacuolar pH. About This Pathway In this route of chlorophyll degradation, the magnesium is removed from chlorophyll a prior to the dephytylation step. The first enzyme in this pathway has not been discovered to date, but the pheophyinase (PPH) enzyme catalyzing the second reaction in Arabidopsis thaliana col has been identified and characterized [PMID 19304936]. Evidence for this alternative route was collected after it was observed that the two chlorophyllases that catalyze the first step of the chlorophyll a degradation I variant pathway are not required for chlorophyll breakdown during leaf senescence in Arabidopsis thaliana col [PMID 17996203]. It was also noted that PPH transcript levels are upregulated in senescing Arabidopsis leaves [PMID 19304936]. The next two steps, which are shared by both variant pathways, are decisive in the loss of green colour. The ring-opening of, and production of the first identifiable colourless product pFCC from pheophorbide a requires two proteins from gerontoplasts membranes and stroma. Opening of the ring through oxygenolysis of pheophorbide a is catalyzed by the membrane-localized, nonheme iron-containing monooxygenase, pheophorbide a oxygenase (PaO) which yields red bilin RCC. This compound is channeled to RCCR which further reduces it to form pFCC. Both enzymes use reduced ferredoxin as immediate electron donor [PMID 15012204].
